L-proline biosynthesis in Cytospora schulzeri

Class: Amino-acid biosynthesis. Proteins placed by automatic annotation (unreviewed entries).

Sub-pathway: L-glutamate 5-semialdehyde from L-glutamate
Step 2 of 2: glutamate-5-semialdehyde dehydrogenase (EC 1.2.1.41). Genes: VMCG_07909 (A0A423W0J0)
  L-glutamate 5-semialdehyde + phosphate + NADP(+) = L-glutamyl 5-phosphate + NADPH + H(+) [RHEA:19541]

Sub-pathway: L-glutamate 5-semialdehyde from L-ornithine
Step 1 of 1: ornithine aminotransferase (EC 2.6.1.13). Genes: VMCG_07093 (A0A423W4Z0)
  a 2-oxocarboxylate + L-ornithine = L-glutamate 5-semialdehyde + an L-alpha-amino acid [RHEA:13877]

Sub-pathway: L-proline from L-glutamate 5-semialdehyde
Step 1 of 1: pyrroline-5-carboxylate reductase (EC 1.5.1.2). Genes: VMCG_05833 (A0A423WD52)
  L-proline + NADP(+) = (S)-1-pyrroline-5-carboxylate + NADPH + 2 H(+) [RHEA:14109]
